A KEGG organism pathway
Organism: Dactylosporangium fulvum (Prokaryotes > Bacteria > Actinomycetota > Dactylosporangium)
Projected from a reference pathway through KEGG orthologs, so not all of it need apply to this organism.

## Reactions
L-4-Hydroxyphenylglycine + L-Arginine + L-Serine => Nocardicin G. 5 ATP + 3 L-4-Hydroxyphenylglycine + L-Arginine + L-Serine + H2O <=> 5 AMP + 5 Diphosphate + Nocardicin G + L-4-Hydroxyphenylglycyl-L-arginine (R10880). Catalysed by MbtH protein: Dfulv_29160, Dfulv_33850, Dfulv_34145.
L-Aspartate => 4-Phospho-L-aspartate. ATP + L-Aspartate <=> ADP + 4-Phospho-L-aspartate (R00480, EC 2.7.2.4). Catalysed by aspartate kinase: Dfulv_45755.
Sulfate => Adenylyl sulfate. ATP + Sulfate <=> Diphosphate + Adenylyl sulfate (R00529, EC 2.7.7.4). Catalysed by sulfate adenylyltransferase subunit 1: cysN (Dfulv_04970); sulfate adenylyltransferase subunit 2: cysD (Dfulv_04965).
Pyruvate + L-Aspartate 4-semialdehyde => (2S,4S)-4-Hydroxy-2,3,4,5-tetrahydrodipicolinate. L-Aspartate 4-semialdehyde + Pyruvate <=> (2S,4S)-4-Hydroxy-2,3,4,5-tetrahydrodipicolinate + H2O (R10147, EC 4.3.3.7). Catalysed by 4-hydroxy-tetrahydrodipicolinate synthase: dapA (Dfulv_08160), Dfulv_18915.
(2S,4S)-4-Hydroxy-2,3,4,5-tetrahydrodipicolinate => 2,3,4,5-Tetrahydrodipicolinate. 2,3,4,5-Tetrahydrodipicolinate + NAD+ + H2O <=> (2S,4S)-4-Hydroxy-2,3,4,5-tetrahydrodipicolinate + NADH + H+ (R04198, EC 1.17.1.8). Catalysed by 4-hydroxy-tetrahydrodipicolinate reductase: dapB (Dfulv_08130).
(2S,4S)-4-Hydroxy-2,3,4,5-tetrahydrodipicolinate => 2,3,4,5-Tetrahydrodipicolinate. 2,3,4,5-Tetrahydrodipicolinate + NADP+ + H2O <=> (2S,4S)-4-Hydroxy-2,3,4,5-tetrahydrodipicolinate + NADPH + H+ (R04199, EC 1.17.1.8). Catalysed by 4-hydroxy-tetrahydrodipicolinate reductase: dapB.
L-Tyrosine + 4-Hydroxyphenylglyoxylate => L-4-Hydroxyphenylglycine + 3-(4-Hydroxyphenyl)pyruvate. 4-Hydroxyphenylglyoxylate + L-Tyrosine <=> L-4-Hydroxyphenylglycine + 3-(4-Hydroxyphenyl)pyruvate (R06626, EC 2.6.1.103). Catalysed by (S)-3,5-dihydroxyphenylglycine transaminase: Dfulv_12395.
3-(4-Hydroxyphenyl)pyruvate => (S)-4-Hydroxymandelate. 3-(4-Hydroxyphenyl)pyruvate + Oxygen <=> (S)-4-Hydroxymandelate + CO2 (R06632, EC 1.13.11.46). Catalysed by 4-hydroxymandelate synthase: hppD (Dfulv_12455).
(S)-4-Hydroxymandelate => 4-Hydroxyphenylglyoxylate. (S)-4-Hydroxymandelate + Oxygen <=> 4-Hydroxyphenylglyoxylate + Hydrogen peroxide (R06633, EC 1.1.3.46). Catalysed by 4-hydroxymandelate oxidase: Dfulv_12390.

## Other genes on the map
Dfulv_39505: aspartate-semialdehyde dehydrogenase [K00133; EC 1.2.1.11]
Dfulv_45750: aspartate-semialdehyde dehydrogenase [K00133; EC 1.2.1.11]

Name of this pathway: Monobactam biosynthesis - Dactylosporangium fulvum
KEGG pathway dfu00261
Class: Metabolism > Biosynthesis of other secondary metabolites

Monobactams are beta-lactam antibiotics containing a monocyclic beta-lactam nucleus, which is structurally different from penicillin and cephalosporin core structures with another fused ring. This diagram shows biosynthesis of nocardicin A, a naturally occurring monobactam, via the pentapeptide formed by condensation of L-4-hydroxyphenylglycine (L-pHPG), L-arginine and L-serine. Other naturally occurring monobactams are also shown but the biosynthetic pathway is not yet fully characterized. Sulfazecin and other 3-aminomonobactamic acid derivatives are derived from serine or threonine, and tabtoxinine-beta-lactam is a phytotoxin. Aztreonam, a synthetic monobactam originally isolated as SQ 26,180 from Chromobacterium violaceum, is the first clinically used monobactam.
